Trehalose biosynthesis in Acinetobacter baylyi ADP1

Class: Glycan biosynthesis. Proteins placed by automatic annotation (unreviewed entries).

Member: alpha,alpha-trehalose-phosphate synthase (UDP-forming) (EC 2.4.1.15). Genes: otsA (ACIAD1774, Q6FBE9)
  D-glucose 6-phosphate + UDP-alpha-D-glucose = alpha,alpha-trehalose 6-phosphate + UDP + H(+) [RHEA:18889]
Member: trehalose-phosphatase (EC 3.1.3.12). Genes: otsB (ACIAD1775, Q3V7G8)
  alpha,alpha-trehalose 6-phosphate + H2O = alpha,alpha-trehalose + phosphate [RHEA:23420]
